Lysine biosynthesis - Methanosarcina flavescens
KEGG pathway mfz00300
Organism: Methanosarcina flavescens (Prokaryotes > Archaea > Methanobacteriota > Methanosarcina)
Genes are placed on KEGG's reference pathway by orthology. The organism may not use every step.
Class: Metabolism > Amino acid metabolism

[Lysine biosynthesis, DAP aminotransferase pathway, aspartate => lysine (module M00527, partly present)]
1. L-Aspartate => 4-Phospho-L-aspartate. ATP + L-Aspartate <=> ADP + 4-Phospho-L-aspartate (R00480, EC 2.7.2.4). Catalysed by aspartate kinase: AOB57_008865.
2. 4-Phospho-L-aspartate => L-Aspartate 4-semialdehyde. L-Aspartate 4-semialdehyde + Orthophosphate + NADP+ <=> 4-Phospho-L-aspartate + NADPH + H+ (R02291, EC 1.2.1.11). Catalysed by aspartate-semialdehyde dehydrogenase: asd (AOB57_005145).
3. L-Aspartate 4-semialdehyde => (2S,4S)-4-Hydroxy-2,3,4,5-tetrahydrodipicolinate. L-Aspartate 4-semialdehyde + Pyruvate <=> (2S,4S)-4-Hydroxy-2,3,4,5-tetrahydrodipicolinate + H2O (R10147, EC 4.3.3.7). Catalysed by 4-hydroxy-tetrahydrodipicolinate synthase: AOB57_007505.
4. (2S,4S)-4-Hydroxy-2,3,4,5-tetrahydrodipicolinate => 2,3,4,5-Tetrahydrodipicolinate. 2,3,4,5-Tetrahydrodipicolinate + NAD+ + H2O <=> (2S,4S)-4-Hydroxy-2,3,4,5-tetrahydrodipicolinate + NADH + H+ (R04198, EC 1.17.1.8). Catalysed by 4-hydroxy-tetrahydrodipicolinate reductase: AOB57_007500. Alternatively: 2,3,4,5-Tetrahydrodipicolinate + NADP+ + H2O <=> (2S,4S)-4-Hydroxy-2,3,4,5-tetrahydrodipicolinate + NADPH + H+ (R04199, EC 1.17.1.8). Catalysed by 4-hydroxy-tetrahydrodipicolinate reductase: AOB57_007500.
5. 2,3,4,5-Tetrahydrodipicolinate <=> LL-2,6-Diaminoheptanedioate. LL-2,6-Diaminoheptanedioate + 2-Oxoglutarate <=> 2,3,4,5-Tetrahydrodipicolinate + L-Glutamate + H2O (R07613, EC 2.6.1.83). Catalysed by LL-diaminopimelate aminotransferase: AOB57_013555.
6. LL-2,6-Diaminoheptanedioate <=> meso-2,6-Diaminoheptanedioate. Reaction R02735. No gene is listed for this step.
7. meso-2,6-Diaminoheptanedioate => L-Lysine. meso-2,6-Diaminoheptanedioate <=> L-Lysine + CO2 (R00451, EC 4.1.1.20). Catalysed by diaminopimelate decarboxylase: lysA (AOB57_006025).

[Further reactions]
* 2-Oxoglutarate + Acetyl-CoA => (R)-2-Hydroxybutane-1,2,4-tricarboxylate. Acetyl-CoA + H2O + 2-Oxoglutarate <=> (R)-2-Hydroxybutane-1,2,4-tricarboxylate + CoA (R00271, EC 2.3.3.14). Catalysed by methanogen homocitrate synthase: aksA (AOB57_000055).
* (R)-2-Hydroxybutane-1,2,4-tricarboxylate <=> (Z)-But-1-ene-1,2,4-tricarboxylate. (R)-2-Hydroxybutane-1,2,4-tricarboxylate <=> (Z)-But-1-ene-1,2,4-tricarboxylate + H2O (R03444, EC 4.2.1.114). Catalysed by methanogen homoaconitase large subunit: AOB57_002735; methanogen homoaconitase small subunit: AOB57_003550.
* (Z)-But-1-ene-1,2,4-tricarboxylate <=> Homoisocitrate. Homoisocitrate <=> (Z)-But-1-ene-1,2,4-tricarboxylate + H2O (R04371, EC 4.2.1.114). Catalysed by methanogen homoaconitase large subunit: AOB57_002735; methanogen homoaconitase small subunit: AOB57_003550.
* Homoisocitrate <=> 2-Oxoadipate. Homoisocitrate + NAD+ <=> 2-Oxoadipate + CO2 + NADH + H+ (R01934, EC 1.1.1.87). Catalysed by methanogen homoisocitrate dehydrogenase: AOB57_003530.
* N-Succinyl-2-L-amino-6-oxoheptanedioate <=> N-Succinyl-LL-2,6-diaminoheptanedioate. N-Succinyl-LL-2,6-diaminoheptanedioate + 2-Oxoglutarate <=> N-Succinyl-2-L-amino-6-oxoheptanedioate + L-Glutamate (R04475, EC 2.6.1.17). Catalysed by acetylornithine/N-succinyldiaminopimelate aminotransferase: AOB57_008820.
* L-Lysine <=> (2R,3R)-3-Methylornithine (R10010, EC 5.4.99.58). Catalysed by methylornithine synthase: pylB (AOB57_008965).
* (2R,3R)-3-Methylornithine + L-Lysine => (2R,3R)-3-Methylornithinyl-N6-lysine. L-Lysine + (2R,3R)-3-Methylornithine + ATP <=> (2R,3R)-3-Methylornithinyl-N6-lysine + Products of ATP breakdown (R10011, EC 6.3.2.59). Catalysed by 3-methylornithine--L-lysine ligase: pylC (AOB57_008960).
* (2R,3R)-3-Methylornithinyl-N6-lysine => (2R,3R)-3-Methylglutamyl-5-semialdehyde-N6-lysine. (2R,3R)-3-Methylornithinyl-N6-lysine + NAD+ + H2O <=> (2R,3R)-3-Methylglutamyl-5-semialdehyde-N6-lysine + Ammonia + NADH + H+ (R10012, EC 1.4.1.-). Catalysed by 3-methylornithyl-N6-L-lysine dehydrogenase: pylD (AOB57_008955).
* L-Homoserine <=> L-Aspartate 4-semialdehyde. L-Homoserine + NAD+ <=> L-Aspartate 4-semialdehyde + NADH + H+ (R01773, EC 1.1.1.3). Catalysed by homoserine dehydrogenase: AOB57_011730.
* L-Homoserine <=> L-Aspartate 4-semialdehyde. L-Homoserine + NADP+ <=> L-Aspartate 4-semialdehyde + NADPH + H+ (R01775, EC 1.1.1.3). Catalysed by homoserine dehydrogenase: AOB57_011730.

[Modules complete in this genome]
* 2-Oxocarboxylic acid chain extension, 2-oxoglutarate => 2-oxoadipate => 2-oxopimelate => 2-oxosuberate (M00608)
